O-Antigen nucleotide sugar biosynthesis - Muriicola soli
KEGG pathway mur00541
Organism: Muriicola soli (Prokaryotes > Bacteria > Bacteroidota > Muriicola)
The steps and any description are KEGG's general ones. This genome's genes are matched to them by orthology.
Class: Metabolism > Glycan biosynthesis and metabolism

## CMP-KDO biosynthesis, ribulose-5P => CMP-KDO (module M00063, complete in this genome)
1) D-Ribulose 5-phosphate <=> D-Arabinose 5-phosphate. D-Arabinose 5-phosphate <=> D-Ribulose 5-phosphate (R01530, EC 5.3.1.13). Catalysed by arabinose-5-phosphate isomerase: EQY75_03605.
2) D-Arabinose 5-phosphate => 3-Deoxy-D-manno-octulosonate 8-phosphate. 3-Deoxy-D-manno-octulosonate 8-phosphate + Orthophosphate <=> Phosphoenolpyruvate + D-Arabinose 5-phosphate + H2O (R03254, EC 2.5.1.55). Catalysed by 2-dehydro-3-deoxyphosphooctonate aldolase (KDO 8-P synthase): EQY75_09765.
3) 3-Deoxy-D-manno-octulosonate 8-phosphate => 3-Deoxy-D-manno-octulosonate. 3-Deoxy-D-manno-octulosonate 8-phosphate + H2O <=> 3-Deoxy-D-manno-octulosonate + Orthophosphate (R03350, EC 3.1.3.45). Catalysed by 3-deoxy-D-manno-octulosonate 8-phosphate phosphatase (KDO 8-P phosphatase): EQY75_04945.
4) 3-Deoxy-D-manno-octulosonate => CMP-3-deoxy-D-manno-octulosonate. CTP + 3-Deoxy-D-manno-octulosonate <=> Diphosphate + CMP-3-deoxy-D-manno-octulosonate (R03351, EC 2.7.7.38). Catalysed by 3-deoxy-manno-octulosonate cytidylyltransferase (CMP-KDO synthetase): kdsB (EQY75_04095).

## dTDP-L-Rha biosynthesis, Glc-1P => dTDP-L-Rha (module M00793, complete in this genome)
1) D-Glucose 1-phosphate => dTDP-glucose. dTTP + D-Glucose 1-phosphate <=> Diphosphate + dTDP-glucose (R02328, EC 2.7.7.24). Catalysed by glucose-1-phosphate thymidylyltransferase: rfbA (EQY75_13140).
2) dTDP-glucose => dTDP-4-oxo-6-deoxy-D-glucose. dTDP-glucose <=> dTDP-4-oxo-6-deoxy-D-glucose + H2O (R06513, EC 4.2.1.46). Catalysed by dTDP-glucose 4,6-dehydratase: rfbB (EQY75_13135).
3) dTDP-4-oxo-6-deoxy-D-glucose <=> dTDP-4-dehydro-beta-L-rhamnose (R06514, EC 5.1.3.13). Catalysed by dTDP-4-dehydrorhamnose 3,5-epimerase: rfbC (EQY75_13145).
4) dTDP-4-dehydro-beta-L-rhamnose => dTDP-L-rhamnose. dTDP-L-rhamnose + NADP+ <=> dTDP-4-dehydro-beta-L-rhamnose + NADPH + H+ (R02777, EC 1.1.1.133). Catalysed by dTDP-4-dehydrorhamnose reductase: rfbD (EQY75_13150).

## UDP-GalNAcA biosynthesis, UDP-GlcNAc => UDP-GalNAcA (module M01036, complete in this genome)
1) UDP-N-acetyl-alpha-D-glucosamine => UDP-N-acetyl-2-amino-2-deoxy-D-glucuronate. UDP-N-acetyl-alpha-D-glucosamine + 2 NAD+ + H2O <=> UDP-N-acetyl-2-amino-2-deoxy-D-glucuronate + 2 NADH + 2 H+ (R00421, EC 1.1.1.136). Catalysed by UDP-N-acetyl-D-glucosamine/UDP-N-acetyl-D-galactosamine dehydrogenase: EQY75_04695.
2) UDP-N-acetyl-2-amino-2-deoxy-D-glucuronate <=> UDP-N-acetyl-D-galactosaminuronic acid (R08706, EC 5.1.3.45). Catalysed by UDP-N-acetylglucosamine/UDP-N-acetyl-alpha-D-glucosaminouronate 4-epimerase: EQY75_04700.
3) From the substrate of step 1: UDP-N-acetyl-alpha-D-glucosamine <=> UDP-N-acetyl-D-galactosamine (R00418, EC 5.1.3.7). Catalysed by UDP-N-acetylglucosamine/UDP-N-acetyl-alpha-D-glucosaminouronate 4-epimerase: EQY75_04700.
4) UDP-N-acetyl-D-galactosamine => UDP-N-acetyl-D-galactosaminuronic acid. UDP-N-acetyl-D-galactosamine + 2 NAD+ + H2O <=> UDP-N-acetyl-D-galactosaminuronic acid + 2 NADH + 2 H+ (R06894, EC 1.1.1.-). Catalysed by UDP-N-acetyl-D-glucosamine/UDP-N-acetyl-D-galactosamine dehydrogenase: EQY75_04695.

## GDP-L-Col biosynthesis, GDP-Man => GDP-L-Col (module M01017, complete in this genome)
1) GDP-mannose => GDP-4-dehydro-6-deoxy-D-mannose. GDP-mannose <=> GDP-4-dehydro-6-deoxy-D-mannose + H2O (R00888, EC 4.2.1.47). Catalysed by GDPmannose 4,6-dehydratase: gmd (EQY75_13165).
2) GDP-4-dehydro-6-deoxy-D-mannose => GDP-4-dehydro-3,6-dideoxy-alpha-D-mannose. GDP-4-dehydro-6-deoxy-D-mannose + L-Glutamate <=> GDP-4-dehydro-3,6-dideoxy-alpha-D-mannose + 2-Oxoglutarate + Ammonia (R11409, EC 4.2.1.168). Catalysed by GDP-4-dehydro-6-deoxy-alpha-D-mannose 3-dehydratase: EQY75_13175.
3) GDP-4-dehydro-3,6-dideoxy-alpha-D-mannose => GDP-beta-L-colitose. GDP-beta-L-colitose + NAD+ <=> GDP-4-dehydro-3,6-dideoxy-alpha-D-mannose + NADH + H+ (R10420, EC 1.1.1.356). Catalysed by GDP-L-colitose synthase: EQY75_13170. Alternatively: GDP-beta-L-colitose + NADP+ <=> GDP-4-dehydro-3,6-dideoxy-alpha-D-mannose + NADPH + H+ (R10421, EC 1.1.1.356). Catalysed by GDP-L-colitose synthase: EQY75_13170.

## Further reactions
UDP-glucose => UDP-glucuronate. UDP-glucose + H2O + 2 NAD+ <=> UDP-glucuronate + 2 NADH + 2 H+ (R00286, EC 1.1.1.22). Catalysed by UDPglucose 6-dehydrogenase: EQY75_13250.
UDP-2-acetamido-2-deoxy-alpha-D-ribo-hex-3-uluronate => UDP-2-acetamido-3-amino-2,3-dideoxy-alpha-D-glucuronate. UDP-2-acetamido-2-deoxy-alpha-D-ribo-hex-3-uluronate + L-Glutamate <=> UDP-2-acetamido-3-amino-2,3-dideoxy-alpha-D-glucuronate + 2-Oxoglutarate (R10141, EC 2.6.1.98). Catalysed by UDP-2-acetamido-2-deoxy-ribo-hexuluronate aminotransferase: EQY75_01040.
dTDP-4-amino-4,6-dideoxy-D-glucose => dTDP-4-acetamido-4,6-dideoxy-D-glucose. Acetyl-CoA + dTDP-4-amino-4,6-dideoxy-D-glucose <=> CoA + dTDP-4-acetamido-4,6-dideoxy-D-glucose (R10174, EC 2.3.1.209). Catalysed by dTDP-4-amino-4,6-dideoxy-D-glucose acyltransferase: EQY75_04610.
UDP-N-acetyl-alpha-D-glucosamine <=> UDP-N-acetyl-D-mannosamine (R00420, EC 5.1.3.14). Catalysed by UDP-N-acetylglucosamine 2-epimerase (non-hydrolysing): EQY75_13155.
D-Mannose 1-phosphate <=> GDP-mannose. GTP + D-Mannose 1-phosphate <=> Diphosphate + GDP-mannose (R00885, EC 2.7.7.13). Catalysed by mannose-1-phosphate guanylyltransferase: EQY75_10385.

## Modules complete in this genome
CMP-KDO biosynthesis, ribulose-5P => CMP-KDO (M00063)
dTDP-L-Rha biosynthesis, Glc-1P => dTDP-L-Rha (M00793)
UDP-GalNAcA biosynthesis, UDP-GlcNAc => UDP-GalNAcA (M01036)
GDP-L-Col biosynthesis, GDP-Man => GDP-L-Col (M01017)
